MapMan bin: Coenzyme metabolism > prenylquinone biosynthesis > accessory protein activities > accessory protein (COQ4)
Species: Zea mays
Database: MapMan bin assignment (PLAZA 5.0)
Identifier: 7.8.5.1
Parent bin: Coenzyme metabolism > prenylquinone biosynthesis > accessory protein activities

Genes assigned to this bin (1):
- LOC100283077 (ubiquinone biosynthesis protein COQ4)
